Pathway: Nicotinate and nicotinamide metabolism - Legionella geestiana
KEGG pathway lgt00760
Organism: Legionella geestiana (Prokaryotes > Bacteria > other Gammaproteobacteria > Legionella)
Genes are placed on KEGG's reference pathway by orthology. The organism may not use every step.
Class: Metabolism > Metabolism of cofactors and vitamins

[NAD biosynthesis, aspartate => quinolinate => NAD (module M00115, complete in this genome)]
Step 1: L-Aspartate => Iminoaspartate. L-Aspartate + Oxygen <=> Iminoaspartate + Hydrogen peroxide (R00481, EC 1.4.3.16). Catalysed by L-aspartate oxidase: nadB (E4T54_10245).
Step 2: Iminoaspartate => Quinolinate. Quinolinate + 2 H2O + Orthophosphate <=> Iminoaspartate + Glycerone phosphate (R04292, EC 2.5.1.72). Catalysed by quinolinate synthase: nadA (E4T54_10240).
Step 3: Quinolinate => Nicotinate D-ribonucleotide. Nicotinate D-ribonucleotide + Diphosphate + CO2 <=> Quinolinate + 5-Phospho-alpha-D-ribose 1-diphosphate (R03348, EC 2.4.2.19). Catalysed by nicotinate-nucleotide pyrophosphorylase (carboxylating): nadC (E4T54_10265).
Step 4: Nicotinate D-ribonucleotide <=> Deamino-NAD+. ATP + Nicotinate D-ribonucleotide <=> Diphosphate + Deamino-NAD+ (R03005, EC 2.7.7.18). Catalysed by nicotinate-nucleotide adenylyltransferase: nadD (E4T54_02030).
Step 5: Deamino-NAD+ => NAD+. ATP + Deamino-NAD+ + L-Glutamine + H2O <=> AMP + Diphosphate + NAD+ + L-Glutamate (R00257, EC 6.3.5.1). Catalysed by NAD+ synthase (glutamine-hydrolysing): E4T54_03440.

[Further reactions]
- Succinate semialdehyde => Succinate. Succinate semialdehyde + NAD+ + H2O <=> Succinate + NADH + H+ (R00713, EC 1.2.1.16). Catalysed by succinate-semialdehyde dehydrogenase / glutarate-semialdehyde dehydrogenase: E4T54_01375.
- Succinate semialdehyde => Succinate. Succinate semialdehyde + NADP+ + H2O <=> Succinate + NADPH + H+ (R00714, EC 1.2.1.16, 1.2.1.79). Catalysed by succinate-semialdehyde dehydrogenase / glutarate-semialdehyde dehydrogenase: E4T54_01375.
- Nicotinate D-ribonucleotide => Nicotinate D-ribonucleoside. Nicotinate D-ribonucleotide + H2O <=> Nicotinate D-ribonucleoside + Orthophosphate (R03346, EC 3.1.3.5). Catalysed by 5'/3'-nucleotidase: surE (E4T54_00245).
- Nicotinate D-ribonucleoside <=> Nicotinate. Nicotinate D-ribonucleoside + Orthophosphate <=> Nicotinate + alpha-D-Ribose 1-phosphate + H+ (R02295, EC 2.4.2.1). Catalysed by purine-nucleoside phosphorylase: E4T54_01735.
- Nicotinamide D-ribonucleotide <=> NAD+. ATP + Nicotinamide D-ribonucleotide <=> Diphosphate + NAD+ (R00137, EC 2.7.7.18). Catalysed by nicotinate-nucleotide adenylyltransferase: nadD.
- NAD+ => NADP+. ATP + NAD+ <=> ADP + NADP+ (R00104, EC 2.7.1.23). Catalysed by NAD+ kinase: E4T54_06805.
- NAD+ <=> NADP+. NADPH + NAD+ + H+ <=> NADP+ + NADH + H+ (R13176, EC 7.1.1.1). Catalysed by proton-translocating NAD(P)+ transhydrogenase subunit alpha: E4T54_11600, E4T54_11605; proton-translocating NAD(P)+ transhydrogenase subunit beta: E4T54_11595.
- Nicotinamide D-ribonucleotide => Nicotinate D-ribonucleotide. Nicotinamide D-ribonucleotide + H2O <=> Nicotinate D-ribonucleotide + Ammonia (R02322, EC 3.5.1.42). Catalysed by nicotinamide-nucleotide amidase: E4T54_08040.
- Nicotinamide D-ribonucleotide => Nicotinamide-beta-riboside. Nicotinamide D-ribonucleotide + H2O <=> Nicotinamide-beta-riboside + Orthophosphate (R02323, EC 3.1.3.5). Catalysed by 5'/3'-nucleotidase: surE.
- Nicotinamide-beta-riboside <=> Nicotinamide. Nicotinamide-beta-riboside + Orthophosphate <=> Nicotinamide + alpha-D-Ribose 1-phosphate (R02294, EC 2.4.2.1). Catalysed by purine-nucleoside phosphorylase: E4T54_01735.

[Modules complete in this genome]
- NAD biosynthesis, aspartate => quinolinate => NAD (M00115)
